Regulon: F511_22150 targets
Species: Dorcoceras hygrometricum
Database: PlantRegMap
Method: promoter motif matches that lie in conserved elements or pass the FunTFBS conservation filter

Targets with a functional binding site (FunTFBS) (7):
F511_01683, F511_36266, F511_29230, F511_38955, F511_02342, F511_10886, F511_20015

Targets with a motif in a conserved element (36):
F511_08402, F511_21647, F511_13810, F511_09895, F511_02964, F511_05799, F511_26616, F511_13341, F511_35948, F511_16168, F511_33921, F511_24647, F511_40983, F511_38549, F511_26044, F511_22534, F511_07570, F511_38274, F511_21696, F511_11050, F511_30576, F511_04388, F511_32230, F511_06883, F511_40400,
F511_42173, F511_09312, F511_09572, F511_12500, F511_02551, F511_15964, F511_12760, F511_06768, F511_01995, F511_30204, F511_28933
